CDP-diacylglycerol biosynthesis in Vibrio fortis

Class: Phospholipid metabolism. Proteins placed by automatic annotation (unreviewed entries).

Sub-pathway: CDP-diacylglycerol from sn-glycerol 3-phosphate
Step 1 of 3: glycerol-3-phosphate 1-O-acyltransferase (EC 2.3.1.15). Genes: plsB (VFDL14_08410, A0A066UL37)
  sn-glycerol 3-phosphate + an acyl-CoA = a 1-acyl-sn-glycero-3-phosphate + CoA [RHEA:15325]
Step 2 of 3: 1-acylglycerol-3-phosphate O-acyltransferase (EC 2.3.1.51). Genes: VFDL14_13155 (A0A066UL76), VFDL14_23645 (A0A066ULR9)
  a 1-acyl-sn-glycero-3-phosphate + an acyl-CoA = a 1,2-diacyl-sn-glycero-3-phosphate + CoA [RHEA:19709]
Step 3 of 3: phosphatidate cytidylyltransferase (EC 2.7.7.41). Genes: VFDL14_16970 (A0A066UVU3)
  a 1,2-diacyl-sn-glycero-3-phosphate + CTP + H(+) = a CDP-1,2-diacyl-sn-glycerol + diphosphate [RHEA:16229]
